# Vesicle trafficking > endocytic trafficking > ESCRT-mediated sorting > VPS4-VTA1 ESCRT-disassembly complex > regulatory component VTA1

Organism: Avicennia marina
Source: MapMan bin assignment (PLAZA 5.0)

Genes assigned to this bin (2):
- MSTRG.12999
- MSTRG.6961

Identifier: 22.4.1.4.2
Parent bin: Vesicle trafficking > endocytic trafficking > ESCRT-mediated sorting > VPS4-VTA1 ESCRT-disassembly complex
